Organism: Quercus suber
Source: CorkoakCyc enzyme list, placed on PMN pathways by enzyme name (computationally predicted pathway/genome database)

Reaction steps:
1. α-D-glucose 6-phosphate <=> β-D-glucose 6-phosphate (EC 5.1.3.15; spontaneous)
   enzyme: D-glucose 6-phosphate 1-epimerase, encoded by LOC111989328, LOC112003173, LOC112003359, LOC112018889, LOC112027575, LOC111998824, LOC111998828, LOC111987999, LOC112001399
2. UDP-α-D-glucose + diphosphate <=> α-D-glucopyranose 1-phosphate + UTP + H+ (EC 2.7.7.64, 2.7.7.9)
   no enzyme is linked to this step in the database
3. β-D-fructofuranose 6-phosphate <=> α-D-glucose 6-phosphate (EC 5.3.1.9)
   enzyme: glucose-6-phosphate isomerase, encoded by LOC112004913, LOC112026962, LOC112026967, LOC111983306
4. D-glucopyranose 6-phosphate <=> α-D-glucopyranose 1-phosphate (EC 5.4.2.2)
   enzyme: phosphoglucomutase, encoded by LOC111991647, LOC112021148, LOC112021774, LOC111995532, LOC112029192, LOC112032857, LOC111998489
5. H+ + α-D-glucopyranose 1-phosphate + ATP => ADP-α-D-glucose + diphosphate (EC 2.7.7.27)
   enzyme: glucose-1-phosphate adenylyltransferase, encoded by LOC112041088, LOC112022302, LOC112007588, LOC112024059, LOC112024621, LOC112026018
6. ADP-α-D-glucose + a (1→4)-α-D-glucan => ADP + a (1→4)-α-D-glucan (EC 2.4.1.21)
   enzyme: glycogen synthase, encoded by LOC112024317, LOC112032538, LOC112011941, LOC112034608, LOC111999491, LOC111986618, LOC111986619, LOC112037112
7. a (1→4)-α-D-glucan => a (1,6)-α-D-glucosyl-(1,4)-α-glucan (EC 2.4.1.18)
   enzyme: 1,4-alpha-glucan branching enzyme, encoded by LOC112026262, LOC112009742, LOC112010116, LOC112012245, LOC112034613, LOC112013021
8. n (1,6)-α-D-glucosyl-(1,4)-α-glucan + n H2O => n maltooligosaccharide + n (1,6)-α-D-glucosyl-(1,4)-α-glucan (EC 3.2.1.68)
   enzyme: Isoamylase, encoded by LOC111984545, LOC111984567, LOC111985013, LOC111985015, LOC111998769
9. n (1,6)-α-D-glucosyl-(1,4)-α-glucan => n amylopectin (location: chloroplast stroma)
   no enzyme is linked to this step in the database
10. ADP-α-D-glucose + n (1→4)-α-D-glucan => ADP + n α-amylose (EC 2.4.1.242)
   no enzyme is linked to this step in the database
   follows step 6
11. n α-amylose => n amylopectin (EC 2.4.1.18)
   no enzyme is linked to this step in the database
12. n amylopectin + α-amylose => n starch
   no enzyme is linked to this step in the database
   follows step 10, 9
13. sucrose + H2O => β-D-fructofuranose + D-glucopyranose (EC 3.2.1.26, 3.2.1.48)
   no enzyme is linked to this step in the database
14. D-glucopyranose + ATP => D-glucopyranose 6-phosphate + ADP + H+ (EC 2.7.1.1, 2.7.1.2)
   enzyme: glucokinase, encoded by LOC111989745, LOC112005808
   enzyme: hexokinase, encoded by LOC112017256, LOC112003465, LOC112003466, LOC112003471, LOC112022089, LOC112007603, LOC112026516, LOC111986519, LOC112037539, LOC111988283
15. β-D-fructofuranose + ATP => H+ + β-D-fructofuranose 6-phosphate + ADP (EC 2.7.1.4)
   enzyme: fructokinase, encoded by LOC112016310, LOC112016325, LOC112003465, LOC112003466, LOC112003471, LOC112004541, LOC112006890, LOC112027235, LOC111995644, LOC112032488, LOC112033480, LOC112012685
   follows step 13

Genes (66): LOC111989328, LOC112003173, LOC112003359, LOC112018889, LOC112027575, LOC111998824, LOC111998828, LOC111987999, LOC112001399, LOC112004913, LOC112026962, LOC112026967, LOC111983306, LOC111991647, LOC112021148, LOC112021774, LOC111995532, LOC112029192, LOC112032857, LOC111998489, LOC112041088, LOC112022302, LOC112007588, LOC112024059, LOC112024621, LOC112026018, LOC112024317, LOC112032538, LOC112011941, LOC112034608, LOC111999491, LOC111986618, LOC111986619, LOC112037112, LOC112026262, LOC112009742, LOC112010116, LOC112012245, LOC112034613, LOC112013021, LOC111984545, LOC111984567, LOC111985013, LOC111985015, LOC111998769, LOC111989745, LOC112017256, LOC112003465, LOC112003466, LOC112003471, LOC112005808, LOC112022089, LOC112007603, LOC112026516, LOC111986519, LOC112037539, LOC111988283, LOC112016310, LOC112016325, LOC112004541, LOC112006890, LOC112027235, LOC111995644, LOC112032488, LOC112033480, LOC112012685

This is the pathway superpathway of sucrose and starch metabolism I (non-photosynthetic tissue)

Identifier: PWYQT-4466
Sub-pathways: starch biosynthesis; sucrose degradation III (sucrose invertase)
Evidence in the reference record: computational
